Isoprenoid biosynthesis in Erwinia amylovora ATCC 49946

Genome GCF_000027205.1 (Gammaproteobacteria); 10 of 18 orthologous groups present.

- GlpA, Glycerol-3-phosphate dehydrogenase (COG0578; EC 1.1.5.3): EAM_RS16040 (WP_004160746.1, 501 aa)
  a quinone + sn-glycerol 3-phosphate = dihydroxyacetone phosphate + a quinol
- GpsA, Glycerol-3-phosphate dehydrogenase (COG0240; EC 1.1.1.94): EAM_RS00505 (WP_004154825.1, 339 aa)
  (1) sn-glycerol 3-phosphate + NAD(+) = dihydroxyacetone phosphate + NADH + H(+). (2) sn-glycerol 3-phosphate + NADP(+) = dihydroxyacetone phosphate + NADPH + H(+)
- Idi, Isopentenyldiphosphate isomerase (COG1443; EC 5.3.3.2): EAM_RS06050 (WP_004156775.1, 181 aa), EAM_RS11200 (WP_004158646.1, 176 aa)
  isopentenyl diphosphate = dimethylallyl diphosphate
- Dxr, 1-deoxy-D-xylulose 5-phosphate reductoisomerase (COG0743; EC 1.1.1.267): EAM_RS04010 (WP_004159464.1, 404 aa)
  2-C-methyl-D-erythritol 4-phosphate + NADP(+) = 1-deoxy-D-xylulose 5-phosphate + NADPH + H(+)
- IspA, Geranylgeranyl pyrophosphate synthase (COG0142; EC 2.5.1.10): EAM_RS04775 (WP_004156272.1, 299 aa), EAM_RS15140 (WP_004155105.1, 324 aa)
  isopentenyl diphosphate + (2E)-geranyl diphosphate = (2E,6E)-farnesyl diphosphate + diphosphate
- IspD, 2-C-methyl-D-erythritol 4-phosphate cytidylyltransferase (COG1211; EC 2.7.7.60): EAM_RS13150 (WP_004155828.1, 234 aa)
  2-C-methyl-D-erythritol 4-phosphate + CTP + H(+) = 4-CDP-2-C-methyl-D-erythritol + diphosphate
- IspE, 4-diphosphocytidyl-2-C-methyl-D-erythritol 2-phosphate synthase (COG1947; EC 2.7.1.148): EAM_RS07680 (WP_004157306.1, 287 aa)
  4-CDP-2-C-methyl-D-erythritol + ATP = 4-CDP-2-C-methyl-D-erythritol 2-phosphate + ADP + H(+)
- IspF, 2-C-methyl-D-erythritol 2,4-cyclodiphosphate synthase (COG0245; EC 4.6.1.12): EAM_RS13145 (WP_004155832.1, 157 aa)
  4-CDP-2-C-methyl-D-erythritol 2-phosphate = 2-C-methyl-D-erythritol 2,4-cyclic diphosphate + CMP
- IspG, 4-hydroxy-3-methylbut-2-enyl diphosphate synthase IspG/GcpE (COG0821; EC 1.17.7.1;EC 1.17.7.3): EAM_RS12060 (WP_004159107.1, 373 aa)
  (2E)-4-hydroxy-3-methylbut-2-enyl diphosphate + 2 oxidized [2Fe-2S]-[ferredoxin] + H2O = 2-C-methyl-D-erythritol 2,4-cyclic diphosphate + 2 reduced [2Fe-2S]-[ferredoxin] + H(+); (2E)-4-hydroxy-3-methylbut-2-enyl diphosphate + oxidized [flavodoxin] + H2O + 2 H(+) = 2-C-methyl-D-erythritol 2,4-cyclic diphosphate + reduced [flavodoxin]
- IspH, 4-Hydroxy-3-methylbut-2-enyl diphosphate reductase IspH (COG0761; EC 1.17.7.4): EAM_RS03230 (WP_004159761.1, 317 aa)
  (1) isopentenyl diphosphate + 2 oxidized [2Fe-2S]-[ferredoxin] + H2O = (2E)-4-hydroxy-3-methylbut-2-enyl diphosphate + 2 reduced [2Fe-2S]-[ferredoxin] + 2 H(+). (2) dimethylallyl diphosphate + 2 oxidized [2Fe-2S]-[ferredoxin] + H2O = (2E)-4-hydroxy-3-methylbut-2-enyl diphosphate + 2 reduced [2Fe-2S]-[ferredoxin] + 2 H(+)
Not found in this genome: DAK1 (COG2376), GldA (COG0371), PksG (COG3425), HMG1 (COG1257), ERG12 (COG1577), ERG8 (COG3890), MVD1 (COG3407), LldD (COG1304)
